Monobactam biosynthesis - Hathewaya histolytica
KEGG pathway hhw00261
Organism: Hathewaya histolytica (Prokaryotes > Bacteria > Clostridia > Hathewaya)
Genes are placed on KEGG's reference pathway by orthology. The organism may not use every step.
Only part of this genome's gene assignments is listed here.
Class: Metabolism > Biosynthesis of other secondary metabolites

Reactions
L-Aspartate => 4-Phospho-L-aspartate. ATP + L-Aspartate <=> ADP + 4-Phospho-L-aspartate (R00480, EC 2.7.2.4). Catalysed by aspartate kinase: lysC (NCTC503_01416).
Pyruvate + L-Aspartate 4-semialdehyde => (2S,4S)-4-Hydroxy-2,3,4,5-tetrahydrodipicolinate. L-Aspartate 4-semialdehyde + Pyruvate <=> (2S,4S)-4-Hydroxy-2,3,4,5-tetrahydrodipicolinate + H2O (R10147, EC 4.3.3.7). Catalysed by 4-hydroxy-tetrahydrodipicolinate synthase: dapA (NCTC503_02046).
(2S,4S)-4-Hydroxy-2,3,4,5-tetrahydrodipicolinate => 2,3,4,5-Tetrahydrodipicolinate. 2,3,4,5-Tetrahydrodipicolinate + NAD+ + H2O <=> (2S,4S)-4-Hydroxy-2,3,4,5-tetrahydrodipicolinate + NADH + H+ (R04198, EC 1.17.1.8). Catalysed by 4-hydroxy-tetrahydrodipicolinate reductase: dapB (NCTC503_02047).
(2S,4S)-4-Hydroxy-2,3,4,5-tetrahydrodipicolinate => 2,3,4,5-Tetrahydrodipicolinate. 2,3,4,5-Tetrahydrodipicolinate + NADP+ + H2O <=> (2S,4S)-4-Hydroxy-2,3,4,5-tetrahydrodipicolinate + NADPH + H+ (R04199, EC 1.17.1.8). Catalysed by 4-hydroxy-tetrahydrodipicolinate reductase: dapB.
(S)-4-Hydroxymandelate => 4-Hydroxyphenylglyoxylate. (S)-4-Hydroxymandelate + Oxygen <=> 4-Hydroxyphenylglyoxylate + Hydrogen peroxide (R06633, EC 1.1.3.46). Catalysed by 4-hydroxymandelate oxidase: lldD (NCTC503_02011).

Other genes on the map
asd (NCTC503_02045): aspartate-semialdehyde dehydrogenase [K00133; EC 1.2.1.11]
